Organism: Hordeum vulgare subsp. vulgare. Proteins placed by automatic annotation (unreviewed entries).

Member: peptidylprolyl isomerase (EC 5.2.1.8). Genes: LOC123449409 (A0A8I6YJ12)
  [protein]-peptidylproline (omega=180) = [protein]-peptidylproline (omega=0) [RHEA:16237]
Member: non-specific serine/threonine protein kinase (EC 2.7.11.1). Genes: LOC123412959 (A0A8I6Z4B8)
  L-seryl-[protein] + ATP = O-phospho-L-seryl-[protein] + ADP + H(+) [RHEA:17989]
  L-threonyl-[protein] + ATP = O-phospho-L-threonyl-[protein] + ADP + H(+) [RHEA:46608]
Member: non-specific serine/threonine protein kinase (EC 2.7.11.1). Genes: F2DZ38
  L-threonyl-[protein] + ATP = O-phospho-L-threonyl-[protein] + ADP + H(+) [RHEA:46608]
  L-seryl-[protein] + ATP = O-phospho-L-seryl-[protein] + ADP + H(+) [RHEA:17989]
Other members. Genes: F2CQ54, F2CQG0, F2CR27, F2CR47, F2CRB7, F2CS27, F2CSE4, F2CSF7, F2CSI4, F2CSJ7, F2CT27, F2CTE6, F2CTE8, F2CU03, F2CU97, F2CVD8, F2CVX1, F2CWR8, F2CWX9, F2CX18, F2CXH3, F2CZE1, F2D1N3, F2D1Y7, F2D295, F2D3A2, F2D451, F2D5X9, F2D682, F2D6T6, F2D710, F2D773, F2D7S9, F2D820, F2D838, F2D872, F2DB19, F2DB36, F2DB69, F2DBA2, F2DBF0, F2DBJ2, F2DCY7, F2DDJ6, F2DDN5, F2DFA0, F2DFF3, F2DFQ0, F2DGB1, F2DGE3, F2DHH4, F2DHP2, F2DIM1, F2DIN1, F2DJ94, F2DJJ6, F2DJM2, F2DK11, F2DK76, F2DKN3, F2DL42, F2DLJ1, F2DLR8, F2DM57, F2DM88, F2DMY7, F2DPH2, F2DPN7, F2DQ57, F2DQA9, F2DR39, F2DR53, F2DRA5, F2DRT0, F2DS03, F2DS96, F2DSB8, F2DSE5, F2DTQ2, F2DTR7, F2DUI4, F2DWY5, F2DWY8, F2DWY9, F2DYH0, F2DYX5, F2DZ35, F2DZ47, F2E0B1, F2E0D2, F2E2Z1, F2E3F0, F2E3F3, F2E3L3, F2E3T1, F2E437, F2E489, F2E4R9, F2E4W4, F2E521, F2E532, F2E593, F2E5E0, F2E6K1, F2E6V7, F2E7F9, F2E7G0, F2E7X2, F2EB91, F2EBA9, F2EC28, F2ECY8, F2ED22, F2EDI1, F2EDY5, F2EEY5, F2EF35, F2EFJ8, F2EFP6, F2EH84, F2EHL9, F2EI93, F2EJ21, F2EJE6, F2EK07, F2EKB5, F2EKJ1, LOC123411326 (M0UZY8), LOC123449944 (M0V3A2), LOC123439217 (M0VVK9), LOC123407225 (M0W2S9), LOC123408882 (M0W644), LOC123448085 (M0WA98), LOC123403026 (M0WAM1), LOC123401955 (M0WYK8), LOC123398090 (M0XPR8), LOC123411718 (M0XYH5), LOC123397851 (M0Y201), LOC123449386 (M0YLM6), LOC123439211 (M0YQC5), LOC123401919 (M0YVL0), LOC123427323 (M0Z3Q0), LOC123448138 (M0ZAT8), A0A023ZS55, LOC123437098 (A0A287FJK5), LOC123444924 (A0A287G4L1), HORVU.MOREX.r3.3HG0223750 (A0A287JZS6), LOC123442688 (A0A287K517), LOC123445035 (A0A287M690), LOC123395872 (A0A287QCK8), HORVU.MOREX.r3.5HG0451550 (A0A287QTK9), LOC123452117 (A0A287S9S7), LOC123452151 (A0A287SAT7), LOC123405483 (A0A287UCS6), LOC123410121 (A0A287VWQ9), HORVU.MOREX.r3.1HG0013070 (A0A8I6W477), LOC123411382 (A0A8I6W681), HORVU.MOREX.r3.2HG0112830 (A0A8I6WAD3), LOC123415535 (A0A8I6WE63), LOC123430509 (A0A8I6WH07), LOC123426444 (A0A8I6WHY7), HORVU.MOREX.r3.1HG0036440 (A0A8I6WIH8), LOC123442345 (A0A8I6WK61), LOC123427016 (A0A8I6WLX8), LOC123429785 (A0A8I6WM49), LOC123439208 (A0A8I6WMU8), LOC123428647 (A0A8I6WNZ8), HORVU.MOREX.r3.3HG0233030 (A0A8I6WPA8), HORVU.MOREX.r3.2HG0169280 (A0A8I6WPB8), LOC123426868 (A0A8I6WPC3), LOC123426832 (A0A8I6WRU8), LOC123409052 (A0A8I6WSH4), LOC123446851 (A0A8I6WSR7), LOC123430852 (A0A8I6WT23), LOC123426698 (A0A8I6WT77), LOC123431081 (A0A8I6WUA0), LOC123444859 (A0A8I6WUR2), LOC123430304 (A0A8I6WV44), LOC123428539 (A0A8I6WVF5), LOC123444725 (A0A8I6WW25), LOC123439229 (A0A8I6WW28), LOC123439228 (A0A8I6WYB2), LOC123447785 (A0A8I6WYR2), LOC123427842 (A0A8I6X0D6), LOC123431096 (A0A8I6X1L6), LOC123440609 (A0A8I6X2T5), LOC123439215 (A0A8I6X3D2), LOC123426471 (A0A8I6X3G1), LOC123412271 (A0A8I6X3X4), LOC123430268 (A0A8I6X480), HORVU.MOREX.r3.3HG0233040 (A0A8I6X4I0), LOC123449851 (A0A8I6X5V3), HORVU.MOREX.r3.2HG0193580 (A0A8I6X6Z4), LOC123431077 (A0A8I6X8A1), LOC123395599 (A0A8I6X8E8), LOC123440430 (A0A8I6X923), LOC123424571 (A0A8I6X9A2), LOC123442227 (A0A8I6XA45), LOC123424892 (A0A8I6XAG2), LOC123442682 (A0A8I6XAW0), HORVU.MOREX.r3.4HG0352790 (A0A8I6XB16), LOC123429772 (A0A8I6XBP2), LOC123427082 (A0A8I6XCX8), LOC123449014 (A0A8I6XD96), LOC123431084 (A0A8I6XEH1), LOC123428894 (A0A8I6XF16), LOC123428367 (A0A8I6XFA6), LOC123425783 (A0A8I6XFG7), LOC123450607 (A0A8I6XGA7), LOC123398965 (A0A8I6XGH3), LOC123444566 (A0A8I6XGI3), LOC123450007 (A0A8I6XGS4), LOC123440481 (A0A8I6XH55), LOC123431080 (A0A8I6XHU4), LOC123431100 (A0A8I6XHV2), LOC123431173 (A0A8I6XI30), LOC123450161 (A0A8I6XI86), LOC123442484 (A0A8I6XI91), LOC123452076 (A0A8I6XJU3), HORVU.MOREX.r3.5HG0428840 (A0A8I6XK11), LOC123431074 (A0A8I6XK63), LOC123443013 (A0A8I6XKA2), LOC123442865 (A0A8I6XKD0), LOC123439624 (A0A8I6XL29), LOC123439681 (A0A8I6XLA3), LOC123446722 (A0A8I6XM50), LOC123431268 (A0A8I6XM65), HORVU.MOREX.r3.5HG0523790 (A0A8I6XM68), LOC123399175 (A0A8I6XMA3), LOC123449250 (A0A8I6XME4), HORVU.MOREX.r3.2HG0185430 (A0A8I6XND9), LOC123427427 (A0A8I6XNI3), LOC123440297 (A0A8I6XPD4), LOC123441979 (A0A8I6XQ44), LOC123430895 (A0A8I6XQ90), LOC123441455 (A0A8I6XQQ4), LOC123397001 (A0A8I6XQX3), LOC123444988 (A0A8I6XR24), LOC123404759 (A0A8I6XR93), LOC123431082 (A0A8I6XR96), LOC123395831 (A0A8I6XS74), LOC123399544 (A0A8I6XSA5), LOC123451969 (A0A8I6XSX2), LOC123441287 (A0A8I6XTG8), LOC123395555 (A0A8I6XU04), LOC123399112 (A0A8I6XU53), LOC123399113 (A0A8I6XUX3), LOC123447066 (A0A8I6XW35), LOC123402035 (A0A8I6XWM0), LOC123443297 (A0A8I6XXC6), LOC123399124 (A0A8I6XY81), LOC123398416 (A0A8I6XYG3), LOC123398563 (A0A8I6Y0B6), HORVU.MOREX.r3.3HG0288410 (A0A8I6Y118), LOC123448891 (A0A8I6Y1M1), HORVU.MOREX.r3.5HG0507510 (A0A8I6Y1R2), HORVU.MOREX.r3.6HG0585460 (A0A8I6Y1X4), LOC123452407 (A0A8I6Y2B7), LOC123403819 (A0A8I6Y3F3), LOC123399841 (A0A8I6Y448), LOC123402317 (A0A8I6Y4L4), LOC123447928 (A0A8I6Y5J6), LOC123399933 (A0A8I6Y5R6), LOC123452630 (A0A8I6Y649), LOC123445404 (A0A8I6Y6I0), LOC123404356 (A0A8I6Y6V8), LOC123399924 (A0A8I6Y6Y3), LOC123403251 (A0A8I6Y757), HORVU.MOREX.r3.6HG0546750 (A0A8I6Y7A1), LOC123399656 (A0A8I6Y7B0), HORVU.MOREX.r3.5HG0470580 (A0A8I6Y882), LOC123410245 (A0A8I6Y8F8), LOC123449377 (A0A8I6Y904), LOC123451995 (A0A8I6Y932), LOC123412148 (A0A8I6Y9G3), LOC123403977 (A0A8I6Y9H0), LOC123407114 (A0A8I6Y9M9), LOC123401887 (A0A8I6YAR0), LOC123399967 (A0A8I6YAU4), LOC123412278 (A0A8I6YB98), LOC123412476 (A0A8I6YBS5), LOC123404399 (A0A8I6YC04), LOC123397287 (A0A8I6YDQ0), LOC123403269 (A0A8I6YDS9), LOC123412896 (A0A8I6YE81), LOC123395717 (A0A8I6YFF0), HORVU.MOREX.r3.4HG0358590 (A0A8I6YFK7), LOC123413079 (A0A8I6YGT2), LOC123409068 (A0A8I6YIC8), LOC123411554 (A0A8I6YIU0), LOC123451807 (A0A8I6YJJ2), LOC123399840 (A0A8I6YJP9), LOC123404699 (A0A8I6YKP4), LOC123397284 (A0A8I6YLH0), LOC123452397 (A0A8I6YLR5), LOC123399118 (A0A8I6YMU7), LOC123412525 (A0A8I6YQJ2), LOC123407743 (A0A8I6YRP0), LOC123403896 (A0A8I6YRX4), LOC123412255 (A0A8I6YVL4), LOC123403862 (A0A8I6YWV6), HORVU.MOREX.r3.6HG0547990 (A0A8I6YYY1), HORVU.MOREX.r3.6HG0630350 (A0A8I6YZA7), LOC123404423 (A0A8I6YZE0), HORVU.MOREX.r3.7HG0655040 (A0A8I6YZV7), LOC123409895 (A0A8I6Z147), LOC123404353 (A0A8I6Z169), LOC123411277 (A0A8I6Z4Q6), HORVU.MOREX.r3.6HG0631650 (A0A8I6Z560), LOC123412994 (A0A8I6Z6S8), LOC123410329 (A0A8I6Z8U3), LOC123407757 (A0A8I6ZBR6), LOC123414257 (A0A8I7B1C5), LOC123444806 (A0A8I7B1W5), LOC123424763 (A0A8I7B278), LOC123426484 (A0A8I7B2Z8), LOC123440617 (A0A8I7B452), LOC123424610 (A0A8I7B4T0), LOC123439625 (A0A8I7B517), LOC123445660 (A0A8I7B6J4), HORVU.MOREX.r3.4HG0358530 (A0A8I7B723), LOC123430843 (A0A8I7B850), LOC123431116 (A0A8I7B8D6), LOC123397992 (A0A8I7B8P6), HORVU.MOREX.r3.3HG0223200 (A0A8I7B8W9), LOC123443282 (A0A8I7B9L0), HORVU.MOREX.r3.3HG0291930 (A0A8I7BAF0), LOC123394986 (A0A8I7BAF7), LOC123395190 (A0A8I7BAL3), HORVU.MOREX.r3.3HG0322200 (A0A8I7BB55), LOC123447609 (A0A8I7BBK9), LOC123404515 (A0A8I7BBX7), HORVU.MOREX.r3.4HG0358540 (A0A8I7BC03), LOC123402036 (A0A8I7BC61), LOC123401621 (A0A8I7BCC9), LOC123403891 (A0A8I7BCQ9), HORVU.MOREX.r3.4HG0414910 (A0A8I7BDE3), LOC123412803 (A0A8I7BDZ4), LOC123397621 (A0A8I7BF26), HORVU.MOREX.r3.7HG0732100 (A0A8I7BFB9), LOC123397289 (A0A8I7BFP7), LOC123406004 (A0A8I7BG29), HORVU.MOREX.r3.6HG0592860 (A0A8I7BH16), LOC123403776 (A0A8I7BH91), LOC123410390 (A0A8I7BHZ8), HORVU.MOREX.r3.7HG0727650 (A0A8I7BJS4), LOC123407075 (A0A8I7BJT6), LOC123412615 (A0A8I7BJV3), LOC123413175 (A0A8I7BJV5)

Pathway: protein ubiquitination (protein modification) in Hordeum vulgare subsp. vulgare.
